A KEGG organism pathway
Organism: Paenalkalicoccus suaedae (Prokaryotes > Bacteria > Bacilli > Paenalkalicoccus)
Projected from a reference pathway through KEGG orthologs, so not all of it need apply to this organism.

[Reactions]
1-Acyl-sn-glycerol 3-phosphate => Phosphatidate. Phosphatidate + CoA <=> 1-Acyl-sn-glycerol 3-phosphate + Acyl-CoA (R02241, EC 2.3.1.51). Catalysed by 1-acyl-sn-glycerol-3-phosphate acyltransferase: FLK61_27880, FLK61_30635.
Glycerol => sn-Glycerol 3-phosphate. ATP + Glycerol <=> ADP + sn-Glycerol 3-phosphate (R00847, EC 2.7.1.30). Catalysed by glycerol kinase: glpK (FLK61_28450).
Acyl phosphate + sn-Glycerol 3-phosphate => 1-Acyl-sn-glycerol 3-phosphate. Acyl phosphate + sn-Glycerol 3-phosphate <=> 1-Acyl-sn-glycerol 3-phosphate + Orthophosphate (R12241, EC 2.3.1.275). Catalysed by acyl phosphate:glycerol-3-phosphate acyltransferase: plsY (FLK61_30660).
1,2-Diacyl-sn-glycerol => Phosphatidate. ATP + 1,2-Diacyl-sn-glycerol <=> ADP + Phosphatidate (R02240, EC 2.7.1.107). Catalysed by diacylglycerol kinase (ATP): FLK61_29485; diacylglycerol kinase (ATP): FLK61_27245.
Diglucosyldiacylglycerol => Glycerophosphoglycoglycerolipid. Phosphatidylglycerol + Diglucosyldiacylglycerol <=> 1,2-Diacyl-sn-glycerol + Glycerophosphoglycoglycerolipid (R05081, EC 2.7.8.20). Catalysed by lipoteichoic acid synthase: FLK61_40450.
Digalactosyl-diacylglycerol => 1,2-Diacyl-3-beta-D-galactosyl-sn-glycerol. Digalactosyl-diacylglycerol + H2O <=> 1,2-Diacyl-3-beta-D-galactosyl-sn-glycerol + D-Galactose (R04470, EC 3.2.1.22). Catalysed by alpha-galactosidase: FLK61_25520.
alpha-Kojibiosyldiacylglycerol => Glycerophosphoglycoglycerolipid. Phosphatidylglycerol + alpha-Kojibiosyldiacylglycerol <=> 1,2-Diacyl-sn-glycerol + Glycerophosphoglycoglycerolipid (R10849, EC 2.7.8.20). Catalysed by lipoteichoic acid synthase: FLK61_40450.
Glycerone => Glycerone phosphate. Phosphoenolpyruvate + Glycerone <=> Pyruvate + Glycerone phosphate (R01012, EC 2.7.1.121). Catalysed by phosphoenolpyruvate---glycerone phosphotransferase subunit DhaK: dhaK (FLK61_34525); phosphoenolpyruvate---glycerone phosphotransferase subunit DhaL: dhaL (FLK61_34520).
D-Glyceraldehyde <=> D-Glycerate. D-Glyceraldehyde + NAD+ + H2O <=> D-Glycerate + NADH + H+ (R01752, EC 1.2.1.3). Catalysed by aldehyde dehydrogenase (NAD+): FLK61_27820.
D-Glycerate => 2-Phospho-D-glycerate. D-Glycerate + ATP <=> 2-Phospho-D-glycerate + ADP (R08572, EC 2.7.1.165). Catalysed by glycerate 2-kinase: FLK61_27875.
Glycerol <=> D-Glyceraldehyde. Glycerol + NADP+ <=> D-Glyceraldehyde + NADPH + H+ (R01041, EC 1.1.1.2). Catalysed by alcohol dehydrogenase (NADP+): FLK61_24810.
Acyl-[acyl-carrier protein] => Acyl phosphate. Acyl-[acyl-carrier protein] + Orthophosphate <=> Acyl phosphate + Acyl-carrier protein (R12240, EC 2.3.1.274). Catalysed by phosphate acyltransferase: plsX (FLK61_32765).

Name of this pathway: Glycerolipid metabolism - Paenalkalicoccus suaedae
KEGG pathway psua00561
Class: Metabolism > Lipid metabolism
